Pathway: Lysine biosynthesis - Alteromonas ulvae
KEGG pathway auv00300
Organism: Alteromonas ulvae (Prokaryotes > Bacteria > other Gammaproteobacteria > Alteromonas)
Derived from the reference map by orthology, which does not show that the pathway is active here.
Only part of this genome's gene assignments is listed here.
Class: Metabolism > Amino acid metabolism

## Lysine biosynthesis, succinyl-DAP pathway, aspartate => lysine (module M00016, complete in this genome)
Step 1: L-Aspartate => 4-Phospho-L-aspartate. ATP + L-Aspartate <=> ADP + 4-Phospho-L-aspartate (R00480, EC 2.7.2.4). Catalysed by aspartate kinase: lysC (ACOJR9_03595); bifunctional aspartokinase / homoserine dehydrogenase 1: thrA (ACOJR9_14875).
Step 2: 4-Phospho-L-aspartate => L-Aspartate 4-semialdehyde. L-Aspartate 4-semialdehyde + Orthophosphate + NADP+ <=> 4-Phospho-L-aspartate + NADPH + H+ (R02291, EC 1.2.1.11). Catalysed by aspartate-semialdehyde dehydrogenase: asd (ACOJR9_06520), ACOJR9_12165.
Step 3: L-Aspartate 4-semialdehyde => (2S,4S)-4-Hydroxy-2,3,4,5-tetrahydrodipicolinate. L-Aspartate 4-semialdehyde + Pyruvate <=> (2S,4S)-4-Hydroxy-2,3,4,5-tetrahydrodipicolinate + H2O (R10147, EC 4.3.3.7). Catalysed by 4-hydroxy-tetrahydrodipicolinate synthase: dapA (ACOJR9_10285).
Step 4: (2S,4S)-4-Hydroxy-2,3,4,5-tetrahydrodipicolinate => 2,3,4,5-Tetrahydrodipicolinate. 2,3,4,5-Tetrahydrodipicolinate + NAD+ + H2O <=> (2S,4S)-4-Hydroxy-2,3,4,5-tetrahydrodipicolinate + NADH + H+ (R04198, EC 1.17.1.8). Catalysed by 4-hydroxy-tetrahydrodipicolinate reductase: dapB (ACOJR9_07190). Alternatively: 2,3,4,5-Tetrahydrodipicolinate + NADP+ + H2O <=> (2S,4S)-4-Hydroxy-2,3,4,5-tetrahydrodipicolinate + NADPH + H+ (R04199, EC 1.17.1.8). Catalysed by 4-hydroxy-tetrahydrodipicolinate reductase: dapB.
Step 5: 2,3,4,5-Tetrahydrodipicolinate => N-Succinyl-2-L-amino-6-oxoheptanedioate. Succinyl-CoA + 2,3,4,5-Tetrahydrodipicolinate + H2O <=> CoA + N-Succinyl-2-L-amino-6-oxoheptanedioate (R04365, EC 2.3.1.117). Catalysed by 2,3,4,5-tetrahydropyridine-2,6-dicarboxylate N-succinyltransferase: dapD (ACOJR9_04775).
Step 6: N-Succinyl-2-L-amino-6-oxoheptanedioate <=> N-Succinyl-LL-2,6-diaminoheptanedioate. N-Succinyl-LL-2,6-diaminoheptanedioate + 2-Oxoglutarate <=> N-Succinyl-2-L-amino-6-oxoheptanedioate + L-Glutamate (R04475, EC 2.6.1.17). Catalysed by acetylornithine/N-succinyldiaminopimelate aminotransferase: ACOJR9_02010.
Step 7: N-Succinyl-LL-2,6-diaminoheptanedioate => LL-2,6-Diaminoheptanedioate. N-Succinyl-LL-2,6-diaminoheptanedioate + H2O <=> Succinate + LL-2,6-Diaminoheptanedioate (R02734, EC 3.5.1.18). Catalysed by succinyl-diaminopimelate desuccinylase: dapE (ACOJR9_07570).
Step 8: LL-2,6-Diaminoheptanedioate <=> meso-2,6-Diaminoheptanedioate (R02735, EC 5.1.1.7). Catalysed by diaminopimelate epimerase: dapF (ACOJR9_01355).
Step 9: meso-2,6-Diaminoheptanedioate => L-Lysine. meso-2,6-Diaminoheptanedioate <=> L-Lysine + CO2 (R00451, EC 4.1.1.20). Catalysed by diaminopimelate decarboxylase: lysA (ACOJR9_01360).

## Further reactions
meso-2,6-Diaminoheptanedioate => UDP-N-acetylmuramoyl-L-alanyl-gamma-D-glutamyl-meso-2,6-diaminopimelate. ATP + UDP-N-acetylmuramoyl-L-alanyl-D-glutamate + meso-2,6-Diaminoheptanedioate <=> ADP + Orthophosphate + UDP-N-acetylmuramoyl-L-alanyl-gamma-D-glutamyl-meso-2,6-diaminopimelate (R02788, EC 6.3.2.13). Catalysed by UDP-N-acetylmuramoyl-L-alanyl-D-glutamate--2,6-diaminopimelate ligase: ACOJR9_14570.
UDP-N-acetylmuramoyl-L-alanyl-gamma-D-glutamyl-meso-2,6-diaminopimelate => UDP-N-acetylmuramoyl-L-alanyl-D-glutamyl-6-carboxy-L-lysyl-D-alanyl-D-alanine. ATP + UDP-N-acetylmuramoyl-L-alanyl-gamma-D-glutamyl-meso-2,6-diaminopimelate + D-Alanyl-D-alanine <=> ADP + Orthophosphate + UDP-N-acetylmuramoyl-L-alanyl-D-glutamyl-6-carboxy-L-lysyl-D-alanyl-D-alanine (R04617, EC 6.3.2.10). Catalysed by UDP-N-acetylmuramoyl-tripeptide--D-alanyl-D-alanine ligase: ACOJR9_14565.
L-Homoserine <=> L-Aspartate 4-semialdehyde. L-Homoserine + NAD+ <=> L-Aspartate 4-semialdehyde + NADH + H+ (R01773, EC 1.1.1.3). Catalysed by bifunctional aspartokinase / homoserine dehydrogenase 1: thrA.
L-Homoserine <=> L-Aspartate 4-semialdehyde. L-Homoserine + NADP+ <=> L-Aspartate 4-semialdehyde + NADPH + H+ (R01775, EC 1.1.1.3). Catalysed by bifunctional aspartokinase / homoserine dehydrogenase 1: thrA.

## Modules complete in this genome
Lysine biosynthesis, succinyl-DAP pathway, aspartate => lysine (M00016)
